Organism: Zoysia japonica ssp. nagirizaki
Source: MapMan bin assignment (PLAZA 5.0)

Genes assigned to this bin (2):
- Zjn_sc00065.1.g01680.1.sm.mkhc
- Zjn_sc00135.1.g00400.1.sm.mkhc

MapMan bin: Solute transport > carrier-mediated transport > MFS superfamily > OCT family > nicotinate transporter (NiaP)
Identifier: 24.2.2.3.1
Parent bin: Solute transport > carrier-mediated transport > MFS superfamily > OCT family
